type I lipoteichoic acid biosynthesis (S. aureus) in Fistulifera solaris
Subsystem of phaeogem Fistulifera solaris, a genome-scale metabolic model of Fistulifera solaris. It holds 6 reactions and 42 genes.

1. diacylglycerol kinase
   ATP + a 1,2-diacyl-sn-glycerol => H+ + a phosphatidate + ADP  (cytosol)
   Genes: (FisN_18Hh246 and FisN_18Lh246) or (FisN_28Lh011 and FisN_28Hh011) or (FisN_25Lh144 and FisN_25Hh144)

2. phosphatidate cytidylyltransferase
   CTP + a phosphatidate + H+ => a CDP-diacylglycerol + diphosphate  (cytosol)
   Genes: (FisN_18Lh150 and FisN_18Hh150) or (FisN_4Lh550 and FisN_4Hh550) or (FisN_6Hh098 and FisN_6Lh098) or (FisN_4Hu105) or (FisN_31Lh045 and FisN_31Hh045) or (FisN_9Lh352 and FisN_9Hh352) or (FisN_13Lh105 and FisN_10Lh165 and FisN_10Hh165)

3. CDP-diacylglycerol--glycerol-3-phosphate 3-phosphatidyltransferase
   a CDP-diacylglycerol + sn-glycerol 3-phosphate => CMP + a phosphatidylglycerophosphate + H+  (cytosol)
   Genes: (FisN_3Lh555 and FisN_3Hh555) or (FisN_36Hu039) or (FisN_7Hh319 and FisN_7Lh319)

4. PGP phosphatase
   a phosphatidylglycerophosphate + H2O => a phosphatidylglycerol + phosphate  (cytosol)
   Genes: (FisN_25Hu089) or (FisN_6Lh371 and FisN_6Hh371) or (FisN_12Lh275 and FisN_12Hh275) or (FisN_4Hu524)

5. UDP-sugar pyrophosphorylase
   UTP + α-D-glucopyranose 1-phosphate + H+ <=> UDP-α-D-glucose + diphosphate  (cytosol)
   Genes: (FisN_1Hh620 and FisN_1Lh620) or (FisN_13Lh252 and FisN_13Hh252) or (FisN_21Hh099 and FisN_21Lh099) or (FisN_17Lh227 and FisN_17Hh227) or (FisN_22Hh192 and FisN_22Lh192)

6. processive 1,2-diacylglycerol beta-glucosyltransferase
   UDP-α-D-glucose + a 1,2-diacyl-3-O-(β-D-glucopyranosyl)-sn-glycerol => a 1,2-diacyl-3-O-[β-D-glucopyranosyl-(1->6)-O-β-D-glucopyranosyl]-sn-glycerol + UDP + H+  (cytosol)
   Genes: FisN_18Hu277